Secondary metabolism > terpenoids > carotenoid biosynthesis > xanthophylls > carotenoid hydroxylase activities
Sorghum bicolor, MapMan bin assignment (PLAZA 5.0)

Identifier: 9.1.6.2.1
Parent bin: Secondary metabolism > terpenoids > carotenoid biosynthesis > xanthophylls
Child terms with annotated genes: Secondary metabolism > terpenoids > carotenoid biosynthesis > xanthophylls > carotenoid hydroxylase activities > carotenoid beta-ring hydroxylase (BCH) (1); Secondary metabolism > terpenoids > carotenoid biosynthesis > xanthophylls > carotenoid hydroxylase activities > carotenoid beta-ring hydroxylase (LUT5) (1); Secondary metabolism > terpenoids > carotenoid biosynthesis > xanthophylls > carotenoid hydroxylase activities > carotenoid epsilon-ring hydroxylase (LUT1) (1); Secondary metabolism > terpenoids > carotenoid biosynthesis > xanthophylls > carotenoid hydroxylase activities > carotenoid hydroxylase (1)

Secondary metabolism > terpenoids > carotenoid biosynthesis > xanthophylls > carotenoid hydroxylase activities > carotenoid beta-ring hydroxylase (BCH) (1):
LOC8060428

Secondary metabolism > terpenoids > carotenoid biosynthesis > xanthophylls > carotenoid hydroxylase activities > carotenoid beta-ring hydroxylase (LUT5) (1):
- LOC8055312 (protein LUTEIN DEFICIENT 5, chloroplastic)

Secondary metabolism > terpenoids > carotenoid biosynthesis > xanthophylls > carotenoid hydroxylase activities > carotenoid epsilon-ring hydroxylase (LUT1) (1):
- LOC8058776 (carotene epsilon-monooxygenase, chloroplastic)

Secondary metabolism > terpenoids > carotenoid biosynthesis > xanthophylls > carotenoid hydroxylase activities > carotenoid hydroxylase (1):
LOC8076123
